Glutathione metabolism - Leptotrichia hongkongensis
KEGG pathway lhg00480
Organism: Leptotrichia hongkongensis (Prokaryotes > Bacteria > Fusobacteriota > Leptotrichia)
Derived from the reference map by orthology, which does not show that the pathway is active here.
Only part of this genome's gene assignments is listed here.
Class: Metabolism > Metabolism of other amino acids

[Reactions]
5-Oxoproline => L-Glutamate. ATP + 5-Oxoproline + 2 H2O <=> ADP + Orthophosphate + L-Glutamate (R00251, EC 3.5.2.9). Catalysed by 5-oxoprolinase (ATP-hydrolysing) subunit A: JMUB5056_1927.
Cys-Gly => Glycine + L-Cysteine. Cys-Gly + H2O <=> L-Cysteine + Glycine (R00899, EC 3.4.13.-). Catalysed by dipeptidase D: JMUB5056_0837.
RX + Glutathione => R-S-Glutathione. RX + Glutathione <=> Halide + R-S-Glutathione (R03522, EC 2.5.1.18). Catalysed by glutathione S-transferase: JMUB5056_0491.
R-S-Cysteinylglycine => S-Substituted L-cysteine + Glycine. R-S-Cysteinylglycine + H2O <=> S-Substituted L-cysteine + Glycine (R04951, EC 3.4.13.-). Catalysed by dipeptidase D: JMUB5056_0837.
Putrescine => Spermidine. S-Adenosylmethioninamine + Putrescine <=> 5'-Methylthioadenosine + Spermidine (R01920, EC 2.5.1.16). Catalysed by spermidine synthase: speE1 (JMUB5056_1650).
Cadaverine => Aminopropylcadaverine. S-Adenosylmethioninamine + Cadaverine <=> 5'-Methylthioadenosine + Aminopropylcadaverine (R08359, EC 2.5.1.16). Catalysed by spermidine synthase: speE1.
